MapMan bin: Redox homeostasis > glutathione-based redox regulation > glutathione S-transferase activities
Species: Quercus lobata
Database: MapMan bin assignment (PLAZA 5.0)
Identifier: 10.3.3
Parent bin: Redox homeostasis > glutathione-based redox regulation
Child terms with annotated genes: Redox homeostasis > glutathione-based redox regulation > glutathione S-transferase activities > class zeta glutathione S-transferase (4); Redox homeostasis > glutathione-based redox regulation > glutathione S-transferase activities > class theta glutathione S-transferase (1); Redox homeostasis > glutathione-based redox regulation > glutathione S-transferase activities > class tau glutathione S-transferase (83); Redox homeostasis > glutathione-based redox regulation > glutathione S-transferase activities > class phi glutathione S-transferase (16); Redox homeostasis > glutathione-based redox regulation > glutathione S-transferase activities > class lambda glutathione S-transferase (18); Redox homeostasis > glutathione-based redox regulation > glutathione S-transferase activities > class TCHQD glutathione S-transferase (1)

Redox homeostasis > glutathione-based redox regulation > glutathione S-transferase activities > class zeta glutathione S-transferase (4):
LOC115954326 LOC115977690 LOC115977692 QL02p104178

Redox homeostasis > glutathione-based redox regulation > glutathione S-transferase activities > class theta glutathione S-transferase (1):
GSTT1

Redox homeostasis > glutathione-based redox regulation > glutathione S-transferase activities > class tau glutathione S-transferase (83):
- LOC115951031 (glutathione transferase GST 23-like)
- LOC115953078 (glutathione S-transferase U8-like)
- LOC115953971 (glutathione S-transferase U8-like)
- LOC115954006 (glutathione S-transferase U8-like)
- LOC115960090 (glutathione transferase GST 23-like)
- LOC115960564 (probable glutathione S-transferase)
- LOC115960565 (probable glutathione S-transferase)
- LOC115960714 (probable glutathione S-transferase)
- LOC115960772 (probable glutathione S-transferase)
- LOC115960788 (glutathione transferase GST 23-like)
- LOC115961026 (probable glutathione S-transferase)
- LOC115962328 (probable glutathione S-transferase)
- LOC115962422 (glutathione S-transferase U10-like)
- LOC115965666 (glutathione S-transferase U7-like)
- LOC115965928 (glutathione S-transferase U7-like)
- LOC115974626 (probable glutathione S-transferase)
- LOC115974631 (probable glutathione S-transferase)
- LOC115979585 (glutathione S-transferase U10-like)
- LOC115981248 (glutathione S-transferase U10-like)
- LOC115981266 (glutathione S-transferase U10-like)
- LOC115981807 (glutathione S-transferase U10-like)
- LOC115981861 (glutathione S-transferase U10-like)
- LOC115981955 (glutathione S-transferase U10-like)
- LOC115981971 (glutathione S-transferase U10-like)
- LOC115982044 (glutathione S-transferase U10-like)
- LOC115982959 (glutathione S-transferase U17-like)
- LOC115982962 (glutathione S-transferase U17-like)
- LOC115982963 (glutathione S-transferase U17-like)
- LOC115983220 (glutathione S-transferase U19-like)
- LOC115983221 (glutathione S-transferase U19-like)
- LOC115983294 (probable glutathione S-transferase)
- LOC115983312 (probable glutathione S-transferase)
- LOC115983449 (probable glutathione S-transferase)
- LOC115983545 (probable glutathione S-transferase)
- LOC115983549 (glutathione S-transferase U19-like)
- LOC115983767 (probable glutathione S-transferase)
- LOC115984001 (probable glutathione S-transferase)
- LOC115986775 (probable glutathione S-transferase)
- LOC115986776 (glutathione transferase GST 23-like)
- LOC115987005 (glutathione S-transferase U19-like)
- LOC115987013 (glutathione S-transferase U19-like)
- LOC115987052 (probable glutathione S-transferase)
- LOC115987199 (probable glutathione S-transferase)
- LOC115987371 (probable glutathione S-transferase)
- LOC115987382 (probable glutathione S-transferase)
- LOC115987749 (probable glutathione S-transferase)
- LOC115987750 (probable glutathione S-transferase)
- LOC115993839 (probable glutathione S-transferase)
- LOC115993998 (glutathione transferase GST 23-like)
- LOC115994123 (probable glutathione S-transferase)
- LOC115995261 (probable glutathione S-transferase)
- QL02p064331
- QL03p063236
- QL03p063314
- QL03p063330
- QL03p063365
- QL03p064099
- QL03p064126
- QL03p064150
- QL03p064153
- QL03p064158
- QL03p066456
- QL04p071000
- QL04p071066
- QL04p071175
- QL04p071217
- QL04p071756
- QL04p072716
- QL06p022390
- QL06p022455
- QL06p022564
- QL07p028085
- QL07p028209
- QL07p028270
- QL07p028275
- QL09p016828
- QL09p016888
- QL09p043207
- QL09p043248
- QL09p054637
- QL10p016738
- QL10p016745
- QL10p016792

Redox homeostasis > glutathione-based redox regulation > glutathione S-transferase activities > class phi glutathione S-transferase (16):
- ATGSTF13 (Glutathione S-transferase family protein)
- LOC115967894 (glutathione S-transferase PARB-like)
- LOC115969875 (glutathione S-transferase F13-like)
- LOC115971760 (glutathione S-transferase-like)
- LOC115971761 (glutathione S-transferase-like)
- LOC115971786 (glutathione S-transferase PARB-like)
- LOC115971787 (glutathione S-transferase-like)
- LOC115971788 (glutathione S-transferase-like)
- LOC115971886 (glutathione S-transferase-like)
- LOC115971949 (glutathione S-transferase-like)
- LOC115972081 (glutathione S-transferase F13-like)
- LOC115972366 (glutathione S-transferase PARB-like)
- LOC115972409 (glutathione S-transferase-like)
- LOC115977733 (glutathione S-transferase-like)
- LOC115994257 (glutathione S-transferase F13-like)
- QL02p064164

Redox homeostasis > glutathione-based redox regulation > glutathione S-transferase activities > class lambda glutathione S-transferase (18):
- LOC115988523 (glutathione S-transferase L3-like)
- QL07p045757
- LOC115953407 (glutathione S-transferase L3-like)
- QL07p045744
- QL05p008798
- LOC115953409 (glutathione S-transferase L3-like)
- QL05p086870
- QL07p045789
- QL04p016032
- QL04p016209
- LOC115957852 (protein IN2-1 homolog B-like)
- LOC115954205 (glutathione S-transferase L3-like)
- QL05p086857
- LOC115953413 (glutathione S-transferase L3-like)
- LOC115957853 (protein IN2-1 homolog B-like)
- QL07p045771
- QL08p057381
- QL05p086903

Redox homeostasis > glutathione-based redox regulation > glutathione S-transferase activities > class TCHQD glutathione S-transferase (1):
- LOC115959135 (Glutathione S-transferase family protein)
